Pathway: Neomycin, kanamycin and gentamicin biosynthesis - Apteryx mantelli mantelli (North Island brown kiwi)
KEGG pathway aam00524
Organism: Apteryx mantelli mantelli (North Island brown kiwi) (Eukaryotes > Animals > Birds > Palaeognathae)
Derived from the reference map by orthology, which does not show that the pathway is active here.
Class: Metabolism > Biosynthesis of other secondary metabolites

Reactions
- D-Glucose => D-Glucose 6-phosphate. ATP + D-Glucose <=> ADP + D-Glucose 6-phosphate (R00299, EC 2.7.1.1, 2.7.1.2). Catalysed by hexokinase: 106490251, 106486937, HKDC1 (106486946), 106491593, 106481982; glucokinase: GCK (106494575).
